MapMan bin: Chromatin organisation > post-translational histone modification > histone acetylation > NuA4 histone acetyltransferase complex > TINTIN module > methylation reader component MRG
Species: Physcomitrium patens
Database: MapMan bin assignment (MapMan store resource 542)
Identifier: 12.3.2.1.3.2
Parent bin: Chromatin organisation > post-translational histone modification > histone acetylation > NuA4 histone acetyltransferase complex > TINTIN module

Genes assigned to this bin (2):
- pp3c7_24000v3.1
- pp3c11_2210v3.1
